Adenosylcobalamin biosynthesis in Alcanivorax nanhaiticus

Class: Cofactor biosynthesis. Proteins placed by automatic annotation (unreviewed entries).

Sub-pathway: adenosylcobalamin from cob(II)yrinate a,c-diamide
Step 2 of 7: corrinoid adenosyltransferase (EC 2.5.1.17). Genes: Y5S_03200 (A0A095SGU9), Y5S_01334 (A0A095SL98)
  2 cob(II)yrinate a,c diamide + reduced [electron-transfer flavoprotein] + 2 ATP = 2 adenosylcob(III)yrinate a,c-diamide + 2 triphosphate + oxidized [electron-transfer flavoprotein] + 3 H(+) [RHEA:11528]
  2 cob(II)alamin + reduced [electron-transfer flavoprotein] + 2 ATP = 2 adenosylcob(III)alamin + 2 triphosphate + oxidized [electron-transfer flavoprotein] + 3 H(+) [RHEA:28671]
Step 5 of 7: adenosylcobinamide-phosphate guanylyltransferase (EC 2.7.7.62); adenosylcobinamide kinase (EC 2.7.1.156). Genes: Y5S_03210 (A0A095SGX7)
  adenosylcob(III)inamide phosphate + GTP + H(+) = adenosylcob(III)inamide-GDP + diphosphate [RHEA:22712]
  adenosylcob(III)inamide + ATP = adenosylcob(III)inamide phosphate + ADP + H(+) [RHEA:15769]
  adenosylcob(III)inamide + GTP = adenosylcob(III)inamide phosphate + GDP + H(+) [RHEA:15765]
Step 7 of 7: adenosylcobinamide-GDP ribazoletransferase (EC 2.7.8.26). Genes: cobS (Y5S_03619, A0A095SEG6)
  alpha-ribazole 5'-phosphate + adenosylcob(III)inamide-GDP = adenosylcob(III)alamin 5'-phosphate + GMP + H(+) [RHEA:23560]
  alpha-ribazole + adenosylcob(III)inamide-GDP = adenosylcob(III)alamin + GMP + H(+) [RHEA:16049]

Sub-pathway: precorrin-2 from uroporphyrinogen III
Step 1 of 1: uroporphyrinogen-III C-methyltransferase (EC 2.1.1.107); precorrin-2 dehydrogenase (EC 1.3.1.76); sirohydrochlorin ferrochelatase (EC 4.99.1.4). Genes: cysG (Y5S_01102, A0A095TTZ3)
  uroporphyrinogen III + 2 S-adenosyl-L-methionine = precorrin-2 + 2 S-adenosyl-L-homocysteine + H(+) [RHEA:32459]
  precorrin-2 + NAD(+) = sirohydrochlorin + NADH + 2 H(+) [RHEA:15613]
  siroheme + 2 H(+) = sirohydrochlorin + Fe(2+) [RHEA:24360]

Not placed at a step:
Member: threonine-phosphate decarboxylase (EC 4.1.1.81). Genes: Y5S_03206 (A0A095UM54)
  O-phospho-L-threonine + H(+) = (R)-1-aminopropan-2-yl phosphate + CO2 [RHEA:11492]
Other members. Genes: cobD (Y5S_03207, A0A095SG74), cobQ (Y5S_03199, A0A095TMA4)
